Osmoregulated periplasmic glucan (OPG) biosynthesis in Nitrosococcus wardiae

Class: Glycan metabolism. Proteins placed by automatic annotation (unreviewed entries).

Other members. Genes: opgD (E3U44_04930, A0A4P7BXL3), E3U44_15185 (A0A4P7C4C7)
